Organism: Tarenaya hassleriana
Source: MapMan bin assignment (PLAZA 5.0)

Genes assigned to this bin (2):
- THA.LOC104827144
- THA.LOC104819273

MapMan bin: RNA processing > organelle machinery > RNA modification > C-to-U RNA editing > PPR-type RNA editing factor activities > RNA editing factor (MEF13)
Identifier: 16.11.3.3.4.11
Parent bin: RNA processing > organelle machinery > RNA modification > C-to-U RNA editing > PPR-type RNA editing factor activities
